Organism: Campylobacter portucalensis. Proteins placed by automatic annotation (unreviewed entries).

Member: glycerol-3-phosphate dehydrogenase [NAD(P)(+)] (EC 1.1.1.94); glycerol-3-phosphate dehydrogenase (NAD(+)) (EC 1.1.1.8). Genes: gpsA (F1B92_07955, A0A6L5WN50)
  sn-glycerol 3-phosphate + NAD(+) = dihydroxyacetone phosphate + NADH + H(+) [RHEA:11092]
  sn-glycerol 3-phosphate + NADP(+) = dihydroxyacetone phosphate + NADPH + H(+) [RHEA:11096]

Pathway: glycerophospholipid metabolism (membrane lipid metabolism) in Campylobacter portucalensis.
